Fatty acid beta-oxidation in Sphingomonas xanthus

Class: Lipid metabolism. Proteins placed by automatic annotation (unreviewed entries).

Member: 3-hydroxyacyl-CoA dehydrogenase (EC 1.1.1.35). Genes: FMM02_03035 (A0A516IQ29)
  a (3S)-3-hydroxyacyl-CoA + NAD(+) = a 3-oxoacyl-CoA + NADH + H(+) [RHEA:22432]
